Type V secretion system in Aestuariispira ectoiniformans SWCN16

Genome GCF_025136295.1 (Alphaproteobacteria); 1 of 4 orthologous groups present.

- TamB, Autotransporter translocation and assembly protein TamB (COG2911): IF205_RS07180 (WP_259782605.1, 1463 aa)
Not found in this genome: FhaC (COG2831), Hia (COG5295), EstA (COG5571)
